Organism: Eremothecium sinecaudum. Proteins placed by automatic annotation (unreviewed entries).

Member: succinate-semialdehyde dehydrogenase (NAD(+)) (EC 1.2.1.24); succinate-semialdehyde dehydrogenase [NAD(P)(+)] (EC 1.2.1.16); succinate-semialdehyde dehydrogenase (NADP(+)) (EC 1.2.1.79). Genes: AW171_hschr31656 (A0A109UYA4)
  succinate semialdehyde + NAD(+) + H2O = succinate + NADH + 2 H(+) [RHEA:13217]
  succinate semialdehyde + NADP(+) + H2O = succinate + NADPH + 2 H(+) [RHEA:13213]

Pathway: 4-aminobutanoate degradation (amino-acid degradation) in Eremothecium sinecaudum.
